Phospholipid metabolism in Micromonospora pattaloongensis

Class: Lipid metabolism. Proteins placed by automatic annotation (unreviewed entries).

Member: phosphate acyltransferase (EC 2.3.1.274). Genes: plsX (SAMN05444365_102618, A0A1H3KSQ9)
  a fatty acyl-[ACP] + phosphate = an acyl phosphate + holo-[ACP] [RHEA:42292]
Other members. Genes: SAMN05444365_102489 (A0A1H3KGL6), SAMN05444365_104281 (A0A1H3P1W2)
